Galactose metabolism in Sphingobacterium haloxyli

Class: Carbohydrate metabolism. Proteins placed by automatic annotation (unreviewed entries).

Member: galactokinase (EC 2.7.1.6). Genes: galK (C5745_03345, A0A2S9J862)
  alpha-D-galactose + ATP = alpha-D-galactose 1-phosphate + ADP + H(+) [RHEA:13553]
Member: UDP-glucose--hexose-1-phosphate uridylyltransferase (EC 2.7.7.12). Genes: C5745_03340 (A0A2S9J885)
  alpha-D-galactose 1-phosphate + UDP-alpha-D-glucose = alpha-D-glucose 1-phosphate + UDP-alpha-D-galactose [RHEA:13989]
Member: UDP-glucose 4-epimerase (EC 5.1.3.2). Genes: galE (C5745_01905, A0A2S9J9I7)
  UDP-alpha-D-glucose = UDP-alpha-D-galactose [RHEA:22168]
